Molybdopterin biosynthesis in Caloramator mitchellensis

Class: Cofactor biosynthesis. Proteins placed by automatic annotation (unreviewed entries).

Member: molybdopterin molybdotransferase (EC 2.10.1.1). Genes: moeA_1 (ABG79_01800, A0A0R3JSD3), moeA_2 (ABG79_01801, A0A0R3JZ52)
  adenylyl-molybdopterin + molybdate = Mo-molybdopterin + AMP + H(+) [RHEA:35047]
Member: GTP 3',8-cyclase (EC 4.1.99.22). Genes: moaA_1 (ABG79_01802, A0A0R3K0I0)
  GTP + AH2 + S-adenosyl-L-methionine = (8S)-3',8-cyclo-7,8-dihydroguanosine 5'-triphosphate + 5'-deoxyadenosine + L-methionine + A + H(+) [RHEA:49576]
Member: cyclic pyranopterin monophosphate synthase (EC 4.6.1.17). Genes: moaC (ABG79_01803, A0A0R3JSD4)
  (8S)-3',8-cyclo-7,8-dihydroguanosine 5'-triphosphate = cyclic pyranopterin phosphate + diphosphate [RHEA:49580]
Other members. Genes: mog (ABG79_01799, A0A0R3K0M8)
